L-proline degradation

Organism: Ruegeria pomeroyi DSS-3
Source: RPOM246200Cyc 24.0 (computationally predicted pathway/genome database)

Identifier: PROUT-PWY
Synonyms: L-proline utilization
Pathway class: L-proline Degradation
Linked pathways: L-glutamate -> L-glutamate degradation I
Evidence: computational

Reactions in order:
1. an electron-transfer quinone + L-proline [in] => an electron-transfer quinol + H+ [in] + (S)-1-pyrroline-5-carboxylate [in] (EC 1.5.5.2; RXN-14903)
   enzyme: bifunctional proline dehydrogenase/L-glutamate gamma-semialdehyde dehydrogenase, encoded by SPO_RS15260
2. H+ + H2O + (S)-1-pyrroline-5-carboxylate <=> L-glutamate 5-semialdehyde (SPONTPRO-RXN; spontaneous)
   part of the overall reaction (S)-1-pyrroline-5-carboxylate + NAD+ + 2 H2O => H+ + L-glutamate + NADH
   enzyme: bifunctional proline dehydrogenase/L-glutamate gamma-semialdehyde dehydrogenase, encoded by SPO_RS15260
3. L-glutamate 5-semialdehyde + H2O + NAD+ => L-glutamate + NADH + 2 H+ (EC 1.2.1.88; RXN-14116)
   enzyme: bifunctional proline dehydrogenase/L-glutamate gamma-semialdehyde dehydrogenase, encoded by SPO_RS15260

Genes (1): SPO_RS15260
